Gluconeogenesis in Algoriphagus aquimarinus

Class: Carbohydrate biosynthesis. Proteins placed by automatic annotation (unreviewed entries).

Member: glucose-6-phosphate isomerase (EC 5.3.1.9). Genes: pgi (SAMN04489723_10531, A0A1I0YTJ6)
  alpha-D-glucose 6-phosphate = beta-D-fructose 6-phosphate [RHEA:11816]
Member: triose-phosphate isomerase (EC 5.3.1.1). Genes: tpiA (SAMN04489723_11329, A0A1I1BGI3)
  D-glyceraldehyde 3-phosphate = dihydroxyacetone phosphate [RHEA:18585]
Member: phosphoenolpyruvate carboxykinase (ATP) (EC 4.1.1.49). Genes: pckA (SAMN04489723_108131, A0A1I1AM17)
  oxaloacetate + ATP = phosphoenolpyruvate + ADP + CO2 [RHEA:18617]
